MapMan bin: Vesicle trafficking > post-Golgi trafficking > coat protein recruiting > ARF-GTPase activation
Species: Cardamine hirsuta
Database: MapMan bin assignment (PLAZA 5.0)
Identifier: 22.3.2.3
Parent bin: Vesicle trafficking > post-Golgi trafficking > coat protein recruiting
Child terms with annotated genes: Vesicle trafficking > post-Golgi trafficking > coat protein recruiting > ARF-GTPase activation > class I ARF-GAP protein (4); Vesicle trafficking > post-Golgi trafficking > coat protein recruiting > ARF-GTPase activation > class II ARF-GAP protein (8); Vesicle trafficking > post-Golgi trafficking > coat protein recruiting > ARF-GTPase activation > class III ARF-GAP protein (3); Vesicle trafficking > post-Golgi trafficking > coat protein recruiting > ARF-GTPase activation > class IV ARF-GAP protein (1)

Vesicle trafficking > post-Golgi trafficking > coat protein recruiting > ARF-GTPase activation > class I ARF-GAP protein (4):
CARHR011090, CARHR051880, CARHR200140, CARHR275780

Vesicle trafficking > post-Golgi trafficking > coat protein recruiting > ARF-GTPase activation > class II ARF-GAP protein (8):
CARHR224610, CARHR132060, CARHR012390, CARHR163600, CARHR129370, CARHR174750, CARHR092990, CARHR267620

Vesicle trafficking > post-Golgi trafficking > coat protein recruiting > ARF-GTPase activation > class III ARF-GAP protein (3):
CARHR227740, CARHR082680, CARHR252220

Vesicle trafficking > post-Golgi trafficking > coat protein recruiting > ARF-GTPase activation > class IV ARF-GAP protein (1):
- CARHR008610
